Organism: Acer truncatum
Source: MapMan bin assignment (PLAZA 5.0)

Genes assigned to this bin (3):
- Atru.chr10.2419
- Atru.chr13.2
- Atru.chr7.2717

MapMan bin: RNA biosynthesis > RNA polymerase III-dependent transcription > transcription factor (TFIIIa)
Identifier: 15.4.2
Parent bin: RNA biosynthesis > RNA polymerase III-dependent transcription
